# Oxidative phosphorylation - Comamonas testosteroni TK102
KEGG pathway ctes00190
Organism: Comamonas testosteroni TK102 (Prokaryotes > Bacteria > Betaproteobacteria > Comamonas)
Derived from the reference map by orthology, which does not show that the pathway is active here.
Only part of this genome's gene assignments is listed here.
Class: Metabolism > Energy metabolism

Reactions
* Succinate + Quinone => Fumarate + Hydroquinone. Quinone + Succinate <=> Hydroquinone + Fumarate (R02164, EC 1.3.5.1). Catalysed by succinate dehydrogenase flavoprotein subunit: sdhA (O987_20005); succinate dehydrogenase iron-sulfur subunit: sdhB (O987_20010); succinate dehydrogenase cytochrome b subunit: O987_19995; succinate dehydrogenase membrane anchor subunit: O987_20000.
* Ubiquinone + NADH + H+ => Ubiquinol + NAD+. Ubiquinone + NADH + H+ + 4 H+ <=> Ubiquinol + NAD+ + 4 H+ (R11945, EC 7.1.1.2). Catalysed by NADH-quinone oxidoreductase subunit A: O987_05835; NADH-quinone oxidoreductase subunit B: O987_05840; NADH-quinone oxidoreductase subunit C: O987_05845; NADH-quinone oxidoreductase subunit D: O987_05850; NADH-quinone oxidoreductase subunit E: O987_05855; NADH-quinone oxidoreductase subunit F: O987_05860; NADH-quinone oxidoreductase subunit G: O987_05865; NADH-quinone oxidoreductase subunit H: O987_05870; NADH-quinone oxidoreductase subunit I: O987_05875; NADH-quinone oxidoreductase subunit J: O987_05880; NADH-quinone oxidoreductase subunit K: O987_05885; NADH-quinone oxidoreductase subunit L: O987_05890; NADH-quinone oxidoreductase subunit M: O987_05895; NADH-quinone oxidoreductase subunit N: O987_05900.

Other genes on the map
* O987_11315: cytochrome c oxidase cbb3-type subunit I [K00404; EC 7.1.1.9]
* O987_11320: cytochrome c oxidase cbb3-type subunit II [K00405]
* O987_11330: cytochrome c oxidase cbb3-type subunit III [K00406]
* O987_11325: cytochrome c oxidase cbb3-type subunit IV [K00407]
* O987_04035: ubiquinol-cytochrome c reductase iron-sulfur subunit [K00411; EC 7.1.1.8]
* O987_04040: ubiquinol-cytochrome c reductase cytochrome b subunit [K00412]
* O987_04045: ubiquinol-cytochrome c reductase cytochrome c1 subunit [K00413]
* O987_20365: cytochrome bd-I ubiquinol oxidase subunit X [K00424; EC 7.1.1.7]
* O987_20375: cytochrome bd ubiquinol oxidase subunit I [K00425; EC 7.1.1.7]
* O987_20370: cytochrome bd ubiquinol oxidase subunit II [K00426; EC 7.1.1.7]
* O987_19095: polyphosphate kinase [K00937; EC 2.7.4.1]
* O987_09995: inorganic pyrophosphatase [K01507; EC 3.6.1.1]
* O987_01680: F-type H+-transporting ATPase subunit a [K02108]
* O987_01690: F-type H+-transporting ATPase subunit b [K02109]
* O987_01685: F-type H+-transporting ATPase subunit c [K02110]
* O987_01700: F-type H+/Na+-transporting ATPase subunit alpha [K02111; EC 7.1.2.2, 7.2.2.1]
* O987_01710: F-type H+/Na+-transporting ATPase subunit beta [K02112; EC 7.1.2.2, 7.2.2.1]
* O987_01695: F-type H+-transporting ATPase subunit delta [K02113]
* O987_01715: F-type H+-transporting ATPase subunit epsilon [K02114]
* O987_01705: F-type H+-transporting ATPase subunit gamma [K02115]
* O987_23675: cytochrome c oxidase assembly protein subunit 11 [K02258]
* O987_15860: heme a synthase [K02259; EC 1.17.99.9]
* O987_23685: cytochrome c oxidase subunit I [K02274; EC 7.1.1.9]
* O987_23690: cytochrome c oxidase subunit II [K02275; EC 7.1.1.9]
* O987_23665: cytochrome c oxidase subunit III [K02276; EC 7.1.1.9]
* O987_13175: cytochrome o ubiquinol oxidase subunit II [K02297; EC 7.1.1.3]
* O987_13170: cytochrome o ubiquinol oxidase subunit I [K02298; EC 7.1.1.3]
* O987_13165: cytochrome o ubiquinol oxidase subunit III [K02299]
* O987_13160: cytochrome o ubiquinol oxidase subunit IV [K02300]
* O987_19590: NADH:quinone reductase (non-electrogenic) [K03885; EC 1.6.5.9]
* O987_17375: cytochrome C' [K08738]

Modules complete in this genome
* Cytochrome c oxidase, cbb3-type (M00156)
* Cytochrome bd ubiquinol oxidase (M00153)
* NADH:quinone oxidoreductase, prokaryotes (M00144)
* Succinate dehydrogenase, prokaryotes (M00149)
* Cytochrome bc1 complex respiratory unit (M00151)
* Cytochrome c oxidase, prokaryotes (M00155)
* Cytochrome o ubiquinol oxidase (M00417)
* F-type ATPase, prokaryotes and chloroplasts (M00157)
